L-proline biosynthesis in Hyphomicrobium denitrificans 1NES1

Class: Amino-acid biosynthesis. Proteins placed by automatic annotation (unreviewed entries).

Sub-pathway: L-glutamate 5-semialdehyde from L-glutamate
Step 1 of 2: glutamate 5-kinase (EC 2.7.2.11). Genes: proB (HYPDE_23588, N0B0H7)
  L-glutamate + ATP = L-glutamyl 5-phosphate + ADP [RHEA:14877]
Step 2 of 2: glutamate-5-semialdehyde dehydrogenase (EC 1.2.1.41). Genes: proA (HYPDE_23593, N0AZ50)
  L-glutamate 5-semialdehyde + phosphate + NADP(+) = L-glutamyl 5-phosphate + NADPH + H(+) [RHEA:19541]

Sub-pathway: L-proline from L-glutamate 5-semialdehyde
Step 1 of 1: pyrroline-5-carboxylate reductase (EC 1.5.1.2). Genes: proC (HYPDE_36108, N0B786)
  L-proline + NADP(+) = (S)-1-pyrroline-5-carboxylate + NADPH + 2 H(+) [RHEA:14109]
  L-proline + NAD(+) = (S)-1-pyrroline-5-carboxylate + NADH + 2 H(+) [RHEA:14105]
